One subsystem of EMBL GEMs Candidimonas bauzanensis CGMCC 1 10190, a genome-scale metabolic model of Candidimonas bauzanensis CGMCC 1 10190: 20 reactions and 31 genes.
The model file names no subsystems; reactions are grouped by the subsystem or pathway that their identifiers have in BiGG, VMH, KEGG or MetaCyc, so a group may be only a fragment of its pathway.

reaction | equation | compartment | EC | gene rule | PMID
Cytochrome oxidase bd (ubiquinol-8: 2 protons) (periplasm) | 2 H+ [cytosol] + 0.5 O2 [cytosol] + Ubiquinol-8 [cytosol] => H2O [cytosol] + Ubiquinone-8 [cytosol] + 2 H+ [periplasm] | several | - | WP_073101481.1 and WP_073101482.1 | -
Glucose dehydrogenase (ubiquinone-8 as acceptor) | Ubiquinone-8 [cytosol] + D-Glucose [extracellular space] + H2O [extracellular space] => Ubiquinol-8 [cytosol] + D-Gluconate [extracellular space] + H+ [extracellular space] | several | - | WP_073101345.1 | -
Glucose dehydrogenase (ubiquinone-8 as acceptor) (periplasm) | Ubiquinone-8 [cytosol] + D-Glucose [periplasm] + H2O [periplasm] => Ubiquinol-8 [cytosol] + D-Gluconate [periplasm] + H+ [periplasm] | several | - | WP_073101345.1 or WP_084136152.1 | -
L-Lactate dehydrogenase (ubiquinone) | L-Lactate + Ubiquinone-8 => Pyruvate + Ubiquinol-8 | cytosol | 1.1.2.3 | WP_073102768.1 or WP_073107324.1 | -
NADH dehydrogenase (ubiquinone-8 ) | H+ + NADH + Ubiquinone-8 => NAD+ + Ubiquinol-8 | cytosol | - | WP_073103351.1 | -
NADPH Quinone Reductase (Ubiquinone-8) | H+ + NADPH + Ubiquinone-8 => NADP+ + Ubiquinol-8 | cytosol | - | WP_073101550.1 or WP_073102306.1 | -
NAD transhydrogenase | NAD+ + NADPH => NADH + NADP+ | cytosol | 1.6.1.3 | WP_073103284.1 or WP_073106741.1 or (WP_073107893.1 and WP_073107903.1) | -
Nitrate reductase (Ubiquinol-8) | 2 H+ [cytosol] + Nitrate [cytosol] + Ubiquinol-8 [cytosol] => H2O [cytosol] + Nitrite [cytosol] + Ubiquinone-8 [cytosol] + 2 H+ [extracellular space] | several | - | WP_073103057.1 and WP_073103058.1 and WP_073103059.1 and WP_073103414.1 | -
Nitrite Reductase (NADH) | 5 H+ + 3 NADH + Nitrite => 2 H2O + 3 NAD+ + Ammonium | cytosol | 1.7.1.4 | WP_073102995.1 and WP_084135950.1 | -
Nitrate reductase (Ubiquinol-8) (periplasm) | 2 H+ [cytosol] + Nitrate [cytosol] + Ubiquinol-8 [cytosol] => H2O [cytosol] + Nitrite [cytosol] + Ubiquinone-8 [cytosol] + 2 H+ [periplasm] | several | - | (WP_073103057.1 and WP_073103058.1 and WP_073103059.1 and WP_073103060.1) or (WP_073103057.1 and WP_073103058.1 and WP_073103059.1 and WP_073103414.1) or (WP_073103057.1 and WP_073103058.1 and WP_073103060.1 and WP_073103253.1) or (WP_073103057.1 and WP_073103058.1 and WP_073103253.1 and WP_073103414.1) or (WP_073103058.1 and WP_073103059.1 and WP_073103060.1 and WP_073103251.1) | -
QRr | H+ + NADPH + Ubiquinone => NADP+ + Ubiquinol | cytosol | - | WP_073105842.1 | -
NAD(P) transhydrogenase | NADH [cytosol] + NADP+ [cytosol] + 2 H+ [extracellular space] => 2 H+ [cytosol] + NAD+ [cytosol] + NADPH [cytosol] | several | 1.6.1.1 | WP_073107893.1 and WP_073107903.1 | -
NAD(P) transhydrogenase (periplasm) | NADH [cytosol] + NADP+ [cytosol] + 2 H+ [periplasm] => 2 H+ [cytosol] + NAD+ [cytosol] + NADPH [cytosol] | several | 1.6.1.1 | WP_073107893.1 and WP_073107903.1 | -
Thioredoxin reductase (NADPH) | H+ + NADPH + Oxidized thioredoxin => NADP+ + Reduced thioredoxin | cytosol | 1.8.1.9 | WP_073101343.1 or WP_073101960.1 or WP_073102515.1 or WP_073102619.1 or WP_073105729.1 or WP_073106870.1 or WP_073107638.1 or (WP_073101396.1 and WP_073105729.1) or (WP_073105729.1 and WP_073106870.1) | -
Dimethyl sulfoxide reductase (Demethylmenaquinol 8) | 2-Demethylmenaquinol 8 [cytosol] + Dimethyl sulfoxide [extracellular space] => 2-Demethylmenaquinone 8 [cytosol] + Dimethyl sulfide [extracellular space] + H2O [extracellular space] | several | - | - | -
NADH dehydrogenase (demethylmenaquinone-8 & 0 protons) | 2-Demethylmenaquinone 8 + H+ + NADH => 2-Demethylmenaquinol 8 + NAD+ | cytosol | - | WP_073103351.1 | -
L-Lactate dehydrogenase (menaquinone) | L-Lactate + Menaquinone 8 => Menaquinol 8 + Pyruvate | cytosol | 1.1.2.3 | WP_073102768.1 or WP_073107324.1 | -
Nitrate reductase (Menaquinol-8) | 2 H+ [cytosol] + Menaquinol 8 [cytosol] + Nitrate [cytosol] => H2O [cytosol] + Menaquinone 8 [cytosol] + Nitrite [cytosol] + 2 H+ [extracellular space] | several | - | WP_073103057.1 and WP_073103058.1 and WP_073103059.1 and WP_073103414.1 | -
NADH dehydrogenase (menaquinone-8 & 0 protons) | H+ + Menaquinone 8 + NADH => Menaquinol 8 + NAD+ | cytosol | - | WP_073103351.1 | -
Nitrate reductase (Menaquinol-8) (periplasm) | 2 H+ [cytosol] + Menaquinol 8 [cytosol] + Nitrate [cytosol] => H2O [cytosol] + Menaquinone 8 [cytosol] + Nitrite [cytosol] + 2 H+ [periplasm] | several | - | (WP_073103057.1 and WP_073103058.1 and WP_073103059.1 and WP_073103060.1) or (WP_073103057.1 and WP_073103058.1 and WP_073103059.1 and WP_073103414.1) or (WP_073103057.1 and WP_073103058.1 and WP_073103060.1 and WP_073103253.1) or (WP_073103057.1 and WP_073103058.1 and WP_073103253.1 and WP_073103414.1) or (WP_073103058.1 and WP_073103059.1 and WP_073103060.1 and WP_073103251.1) | -

Subsystem: Oxidative Phosphorylation